L-threonine biosynthesis in Burkholderia multivorans ATCC 17616

Class: Amino-acid biosynthesis. Proteins placed by automatic annotation (unreviewed entries).

Sub-pathway: L-threonine from L-aspartate
Step 1 of 5: aspartate kinase (EC 2.7.2.4). Genes: lysC (BMULJ_02048, A0A0H3KFZ0)
  L-aspartate + ATP = 4-phospho-L-aspartate + ADP [RHEA:23776]
Step 2 of 5: aspartate-semialdehyde dehydrogenase (EC 1.2.1.11). Genes: asd (BMULJ_03885, A0A0H3KU20)
  L-aspartate 4-semialdehyde + phosphate + NADP(+) = 4-phospho-L-aspartate + NADPH + H(+) [RHEA:24284]
Step 5 of 5: threonine synthase (EC 4.2.3.1). Genes: thrC (BMULJ_01823, A0A0H3KF69)
  O-phospho-L-homoserine + H2O = L-threonine + phosphate [RHEA:10840]

Not placed at a step:
Other members. Genes: thrA (BMULJ_01824, A0A0H3KK04)
